# Phenylalanine, tyrosine and tryptophan biosynthesis - Microbacterium sediminis
KEGG pathway msed00400
Organism: Microbacterium sediminis (Prokaryotes > Bacteria > Actinomycetota > Microbacterium)
Projected from a reference pathway through KEGG orthologs, so not all of it need apply to this organism.
Class: Metabolism > Amino acid metabolism

Shikimate pathway, phosphoenolpyruvate + erythrose-4P => chorismate (module M00022, partly present):
(1) Phosphoenolpyruvate + D-Erythrose 4-phosphate => 2-Dehydro-3-deoxy-D-arabino-heptonate 7-phosphate. Phosphoenolpyruvate + D-Erythrose 4-phosphate + H2O <=> 2-Dehydro-3-deoxy-D-arabino-heptonate 7-phosphate + Orthophosphate (R01826, EC 2.5.1.54). Catalysed by 3-deoxy-7-phosphoheptulonate synthase: E3O41_09035.
(2) 2-Dehydro-3-deoxy-D-arabino-heptonate 7-phosphate => 3-Dehydroquinate. 2-Dehydro-3-deoxy-D-arabino-heptonate 7-phosphate <=> 3-Dehydroquinate + Orthophosphate (R03083, EC 4.2.3.4). Catalysed by 3-dehydroquinate synthase: E3O41_06470.
(3) 3-Dehydroquinate <=> 3-Dehydroshikimate. 3-Dehydroquinate <=> 3-Dehydroshikimate + H2O (R03084, EC 4.2.1.10). Catalysed by 3-dehydroquinate dehydratase II: aroQ (E3O41_00070).
(4) 3-Dehydroshikimate <=> Shikimate. Reaction R02413. No gene is listed for this step.
(5) Shikimate => Shikimate 3-phosphate. ATP + Shikimate <=> ADP + Shikimate 3-phosphate (R02412, EC 2.7.1.71). Catalysed by shikimate kinase: E3O41_06465.
(6) Shikimate 3-phosphate <=> 5-O-(1-Carboxyvinyl)-3-phosphoshikimate. Phosphoenolpyruvate + Shikimate 3-phosphate <=> Orthophosphate + 5-O-(1-Carboxyvinyl)-3-phosphoshikimate (R03460, EC 2.5.1.19). Catalysed by 3-phosphoshikimate 1-carboxyvinyltransferase: aroA (E3O41_03395).
(7) 5-O-(1-Carboxyvinyl)-3-phosphoshikimate => Chorismate. 5-O-(1-Carboxyvinyl)-3-phosphoshikimate <=> Chorismate + Orthophosphate (R01714, EC 4.2.3.5). Catalysed by chorismate synthase: aroC (E3O41_06460).

Tryptophan biosynthesis, chorismate => tryptophan (module M00023, partly present):
(1) Chorismate => Anthranilate. Reaction R00985 or R00986. No gene is listed for this step.
(2) Anthranilate <=> N-(5-Phospho-D-ribosyl)anthranilate. N-(5-Phospho-D-ribosyl)anthranilate + Diphosphate <=> Anthranilate + 5-Phospho-alpha-D-ribose 1-diphosphate (R01073, EC 2.4.2.18). Catalysed by anthranilate phosphoribosyltransferase: trpD (E3O41_08065).
(3) N-(5-Phospho-D-ribosyl)anthranilate <=> 1-(2-Carboxyphenylamino)-1-deoxy-D-ribulose 5-phosphate (R03509, EC 5.3.1.24). Catalysed by phosphoribosyl isomerase A: priA (E3O41_09330).
(4) 1-(2-Carboxyphenylamino)-1-deoxy-D-ribulose 5-phosphate <=> Indoleglycerol phosphate. 1-(2-Carboxyphenylamino)-1-deoxy-D-ribulose 5-phosphate <=> Indoleglycerol phosphate + CO2 + H2O (R03508, EC 4.1.1.48). Catalysed by indole-3-glycerol phosphate synthase: trpC (E3O41_06590).
(5) Indoleglycerol phosphate <=> L-Tryptophan. L-Serine + Indoleglycerol phosphate <=> L-Tryptophan + D-Glyceraldehyde 3-phosphate + H2O (R02722, EC 4.2.1.20). Catalysed by tryptophan synthase alpha chain: E3O41_06600; tryptophan synthase beta chain: trpB (E3O41_06595).

Phenylalanine biosynthesis, chorismate => phenylpyruvate => phenylalanine (module M00024, partly present):
(1) Chorismate <=> Prephenate (R01715, EC 5.4.99.5). Catalysed by chorismate mutase: E3O41_00535.
(2) Prephenate => Phenylpyruvate. Prephenate <=> Phenylpyruvate + H2O + CO2 (R01373, EC 4.2.1.51). Catalysed by prephenate dehydratase: pheA (E3O41_12220).
(3) Phenylpyruvate <=> L-Phenylalanine. L-Phenylalanine + 2-Oxoglutarate <=> Phenylpyruvate + L-Glutamate (R00694, EC 2.6.1.1, 2.6.1.9). Catalysed by aspartate aminotransferase: E3O41_10690; histidinol-phosphate aminotransferase: E3O41_01020, E3O41_09345.

Tyrosine biosynthesis, chorismate => HPP => tyrosine (module M00025, partly present):
(1) Chorismate <=> Prephenate. Reaction R01715 (E3O41_00535), as in step 1 of module M00024.
(2) Prephenate <=> 3-(4-Hydroxyphenyl)pyruvate. Prephenate + NAD+ <=> 3-(4-Hydroxyphenyl)pyruvate + CO2 + NADH + H+ (R01728, EC 1.3.1.12). Catalysed by prephenate dehydrogenase: E3O41_09135.
(3) 3-(4-Hydroxyphenyl)pyruvate <=> L-Tyrosine. L-Tyrosine + 2-Oxoglutarate <=> 3-(4-Hydroxyphenyl)pyruvate + L-Glutamate (R00734, EC 2.6.1.1, 2.6.1.9). Catalysed by aspartate aminotransferase: E3O41_10690; histidinol-phosphate aminotransferase: E3O41_01020, E3O41_09345.

Further reactions:
- L-Arogenate => L-Phenylalanine. L-Arogenate <=> L-Phenylalanine + H2O + CO2 (R00691, EC 4.2.1.51). Catalysed by prephenate dehydratase: pheA.
- Indoleglycerol phosphate <=> Indole. Indoleglycerol phosphate <=> Indole + D-Glyceraldehyde 3-phosphate (R02340, EC 4.2.1.20). Catalysed by tryptophan synthase alpha chain: E3O41_06600; tryptophan synthase beta chain: trpB.
- Indole => L-Tryptophan. L-Serine + Indole <=> L-Tryptophan + H2O (R00674, EC 4.2.1.20). Catalysed by tryptophan synthase alpha chain: E3O41_06600; tryptophan synthase beta chain: trpB.
